Galactose metabolism in Prevotella ruminicola 23
Subsystem of AGORA2 Prevotella ruminicola 23, a genome-scale metabolic model of Prevotella ruminicola 23, version 2.01. It holds 8 reactions and 18 genes.
Reactions are grouped by the subsystem they have in other AGORA2 strains.

reaction | equation | compartment | EC | gene rule | PMID
6-phospho-beta-galactosidase | H2O + Lactose 6-phosphate <-> 6-Phospho-D-galactose + beta D-glucose | cytoplasm | 3.2.1.85 | g.559.peg.1192 | -
galactose-6-phosphate isomerase | 6-Phospho-D-galactose <-> D-Tagatose 6-phosphate | cytoplasm | 5.3.1.26 | g.559.peg.2152 | -
2-dehydro-3-deoxy-6-phosphogalactonate aldolase | 2-Dehydro-3-deoxy-D-galactonate 6-phosphate <-> Glyceraldehyde 3-phosphate + Pyruvate | cytoplasm | 4.1.2.21 | g.559.peg.663 | -
b-galactosidase | H2O + Lactose -> D-Galactose + D-glucose | cytoplasm | 3.2.1.23 | g.559.peg.321 or g.559.peg.2833 or g.559.peg.2506 or g.559.peg.1381 or g.559.peg.778 or g.559.peg.863 or g.559.peg.605 or g.559.peg.713 or g.559.peg.2581 or g.559.peg.321 or g.559.peg.2833 or g.559.peg.778 or g.559.peg.1381 or g.559.peg.2506 or g.559.peg.2581 or g.559.peg.605 or g.559.peg.713 or g.559.peg.863 | -
Galactokinase | ATP + D-Galactose -> ADP + D-galactopyranose 1-phosphate + H+ | cytoplasm | 2.7.1.6 | g.559.peg.2520 | -
UDPglucose-Hexose-1-Phosphate Uridylyltransferase | D-galactopyranose 1-phosphate + UDPglucose <-> D-Glucose 1-phosphate + UDP-D-galactose(2-) | cytoplasm | 2.7.7.12 | - | -
UTP-Glucose-1-Phosphate Uridylyltransferase | D-Glucose 1-phosphate + H+ + UTP <-> Diphosphate + UDPglucose | cytoplasm | 2.7.7.9 | g.559.peg.1926 | -
UDPglucose 4-Epimerase | UDPglucose <-> UDP-D-galactose(2-) | cytoplasm | 5.1.3.2 | g.559.peg.2664 or g.559.peg.379 or g.559.peg.2500 or g.559.peg.2154 | -

Genes: g.559.peg.1192, g.559.peg.663, g.559.peg.2152, g.559.peg.2520, g.559.peg.1926, g.559.peg.321, g.559.peg.2833, g.559.peg.2506, g.559.peg.1381, g.559.peg.778, g.559.peg.863, g.559.peg.605, g.559.peg.713, g.559.peg.2581, g.559.peg.2664, g.559.peg.379, g.559.peg.2500, g.559.peg.2154